Citrate cycle (TCA cycle) - Azoarcus sp. DD4
KEGG pathway azr00020
Organism: Azoarcus sp. DD4 (Prokaryotes > Bacteria > Betaproteobacteria > Azoarcus)
Derived from the reference map by orthology, which does not show that the pathway is active here.
Class: Metabolism > Carbohydrate metabolism

The citrate cycle (TCA cycle, Krebs cycle) is an important aerobic pathway for the final steps of the oxidation of carbohydrates and fatty acids. The cycle starts with acetyl-CoA, the activated form of acetate, derived from glycolysis and pyruvate oxidation for carbohydrates and from beta oxidation of fatty acids. The two-carbon acetyl group in acetyl-CoA is transferred to the four-carbon compound of oxaloacetate to form the six-carbon compound of citrate. In a series of reactions two carbons in citrate are oxidized to CO2 and the reaction pathway supplies NADH for use in the oxidative phosphorylation and other metabolic processes. The pathway also supplies important precursor metabolites including 2-oxoglutarate. At the end of the cycle the remaining four-carbon part is transformed back to oxaloacetate. According to the genome sequence data, many organisms seem to lack genes for the full cycle, but contain genes for specific segments.

Citrate cycle (TCA cycle, Krebs cycle) (module M00009, complete in this genome):
Step 1: Acetyl-CoA + Oxaloacetate <=> Citrate. Citrate + CoA <=> Acetyl-CoA + H2O + Oxaloacetate (R00351, EC 2.3.3.1). Catalysed by citrate synthase: gltA (CJ010_09530).
Step 2: Citrate <=> Isocitrate. Citrate <=> cis-Aconitate + H2O (R01325, EC 4.2.1.3). Catalysed by aconitate hydratase: acnA (CJ010_09420); aconitate hydratase 2 / 2-methylisocitrate dehydratase: acnB (CJ010_09425). Then: Isocitrate <=> cis-Aconitate + H2O (R01900, EC 4.2.1.3). Catalysed by aconitate hydratase: acnA; aconitate hydratase 2 / 2-methylisocitrate dehydratase: acnB. Alternatively: Citrate <=> Isocitrate (R01324, EC 4.2.1.3). Catalysed by aconitate hydratase: acnA; aconitate hydratase 2 / 2-methylisocitrate dehydratase: acnB.
Step 3: Isocitrate => 2-Oxoglutarate. Isocitrate + NADP+ <=> Oxalosuccinate + NADPH + H+ (R01899, EC 1.1.1.42). Catalysed by isocitrate dehydrogenase: CJ010_06895, CJ010_06900. Then: Oxalosuccinate <=> 2-Oxoglutarate + CO2 (R00268, EC 1.1.1.42). Catalysed by isocitrate dehydrogenase: CJ010_06895, CJ010_06900. Alternatively: Isocitrate + NADP+ <=> 2-Oxoglutarate + CO2 + NADPH + H+ (R00267, EC 1.1.1.42). Catalysed by isocitrate dehydrogenase: CJ010_06895, CJ010_06900.
Step 4: 2-Oxoglutarate + Enzyme N6-(lipoyl)lysine => [Dihydrolipoyllysine-residue succinyltransferase] S-succinyldihydrolipoyllysine. 2-Oxoglutarate + Thiamin diphosphate <=> 3-Carboxy-1-hydroxypropyl-ThPP + CO2 (R00621, EC 1.2.4.2). Catalysed by 2-oxoglutarate dehydrogenase E1 component: CJ010_09535. Then: 3-Carboxy-1-hydroxypropyl-ThPP + Enzyme N6-(lipoyl)lysine <=> [Dihydrolipoyllysine-residue succinyltransferase] S-succinyldihydrolipoyllysine + Thiamin diphosphate (R03316, EC 1.2.4.2). Catalysed by 2-oxoglutarate dehydrogenase E1 component: CJ010_09535. Alternatively: 2-Oxoglutarate + Enzyme N6-(lipoyl)lysine <=> [Dihydrolipoyllysine-residue succinyltransferase] S-succinyldihydrolipoyllysine + CO2 (R01700, EC 1.2.4.2). Catalysed by 2-oxoglutarate dehydrogenase E1 component: CJ010_09535.
Step 5: [Dihydrolipoyllysine-residue succinyltransferase] S-succinyldihydrolipoyllysine <=> Succinyl-CoA + Enzyme N6-(dihydrolipoyl)lysine. Succinyl-CoA + Enzyme N6-(dihydrolipoyl)lysine <=> CoA + [Dihydrolipoyllysine-residue succinyltransferase] S-succinyldihydrolipoyllysine (R02570, EC 2.3.1.61). Catalysed by 2-oxoglutarate dehydrogenase E2 component (dihydrolipoamide succinyltransferase): CJ010_09540.
Step 6: Enzyme N6-(dihydrolipoyl)lysine <=> Enzyme N6-(lipoyl)lysine. Enzyme N6-(dihydrolipoyl)lysine + NAD+ <=> Enzyme N6-(lipoyl)lysine + NADH + H+ (R07618, EC 1.8.1.4). Catalysed by dihydrolipoyl dehydrogenase: lpdA (CJ010_08575), lpdA (CJ010_09545).
Step 7: Succinyl-CoA <=> Succinate. ATP + Succinate + CoA <=> ADP + Orthophosphate + Succinyl-CoA (R00405, EC 6.2.1.5). Catalysed by succinyl-CoA synthetase alpha subunit: CJ010_20370; succinyl-CoA synthetase beta subunit: CJ010_20375. Alternatively: Succinyl-CoA + Acetate <=> Acetyl-CoA + Succinate (R10343, EC 2.8.3.18). Catalysed by succinyl-CoA:acetate CoA-transferase: CJ010_20230.
Step 8: Succinate <=> Fumarate. Quinone + Succinate <=> Hydroquinone + Fumarate (R02164, EC 1.3.5.1). Catalysed by succinate dehydrogenase flavoprotein subunit: sdhA (CJ010_09515); succinate dehydrogenase iron-sulfur subunit: sdhB (CJ010_09520); succinate dehydrogenase cytochrome b subunit: sdhC (CJ010_09505); succinate dehydrogenase membrane anchor subunit: sdhD (CJ010_09510).
Step 9: Fumarate <=> (S)-Malate. (S)-Malate <=> Fumarate + H2O (R01082, EC 4.2.1.2). Catalysed by fumarate hydratase, class I: CJ010_15130; fumarate hydratase, class II: aspA (CJ010_04370).
Step 10: (S)-Malate <=> Oxaloacetate. (S)-Malate + NAD+ <=> Oxaloacetate + NADH + H+ (R00342, EC 1.1.1.37). Catalysed by malate dehydrogenase: CJ010_09495.

Pyruvate oxidation, pyruvate => acetyl-CoA (module M00307, complete in this genome):
Step 1: Pyruvate + Thiamin diphosphate => 2-(alpha-Hydroxyethyl)thiamine diphosphate. Pyruvate + Thiamin diphosphate <=> 2-(alpha-Hydroxyethyl)thiamine diphosphate + CO2 (R00014, EC 1.2.4.1). Catalysed by pyruvate dehydrogenase E1 component subunit alpha: pdhA (CJ010_08215); pyruvate dehydrogenase E1 component subunit beta: CJ010_08220; pyruvate dehydrogenase E1 component: aceE (CJ010_04215), aceE (CJ010_08585).
Step 2: 2-(alpha-Hydroxyethyl)thiamine diphosphate + Enzyme N6-(lipoyl)lysine <=> [Dihydrolipoyllysine-residue acetyltransferase] S-acetyldihydrolipoyllysine + Thiamin diphosphate (R03270, EC 1.2.4.1). Catalysed by pyruvate dehydrogenase E1 component subunit alpha: pdhA; pyruvate dehydrogenase E1 component subunit beta: CJ010_08220; pyruvate dehydrogenase E1 component: aceE.
Step 3: [Dihydrolipoyllysine-residue acetyltransferase] S-acetyldihydrolipoyllysine <=> Acetyl-CoA + Enzyme N6-(dihydrolipoyl)lysine. Acetyl-CoA + Enzyme N6-(dihydrolipoyl)lysine <=> CoA + [Dihydrolipoyllysine-residue acetyltransferase] S-acetyldihydrolipoyllysine (R02569, EC 2.3.1.12). Catalysed by pyruvate dehydrogenase E2 component (dihydrolipoyllysine-residue acetyltransferase): CJ010_04210, CJ010_08225, aceF (CJ010_08580).
* Alternative to steps 1-3: Pyruvate => Acetyl-CoA. Pyruvate + CoA + NAD+ <=> Acetyl-CoA + CO2 + NADH + H+ (R00209, EC 1.2.1.104). Catalysed by pyruvate dehydrogenase E1 component subunit alpha: pdhA; pyruvate dehydrogenase E1 component subunit beta: CJ010_08220; pyruvate dehydrogenase E1 component: aceE; dihydrolipoyl dehydrogenase: lpdA; pyruvate dehydrogenase E2 component (dihydrolipoyllysine-residue acetyltransferase): CJ010_04210, CJ010_08225, aceF.
Step 4: Enzyme N6-(dihydrolipoyl)lysine <=> Enzyme N6-(lipoyl)lysine. Reaction R07618 (lpdA), as in step 6 of module M00009.

Further reactions:
* Oxaloacetate => Phosphoenolpyruvate. GTP + Oxaloacetate <=> GDP + Phosphoenolpyruvate + CO2 (R00431, EC 4.1.1.32). Catalysed by phosphoenolpyruvate carboxykinase (GTP): CJ010_05000.
* Oxaloacetate => Phosphoenolpyruvate. ITP + Oxaloacetate <=> IDP + Phosphoenolpyruvate + CO2 (R00726, EC 4.1.1.32). Catalysed by phosphoenolpyruvate carboxykinase (GTP): CJ010_05000.

Compounds on the reference map, across all species:
Pyruvate; Acetyl-CoA; 2-Oxoglutarate; Oxaloacetate; Succinate; Thiamin diphosphate; Phosphoenolpyruvate; Succinyl-CoA; Fumarate; (S)-Malate; Citrate; Isocitrate; cis-Aconitate; 2-(alpha-Hydroxyethyl)thiamine diphosphate; Oxalosuccinate; 3-Carboxy-1-hydroxypropyl-ThPP; Enzyme N6-(lipoyl)lysine; Enzyme N6-(dihydrolipoyl)lysine; [Dihydrolipoyllysine-residue succinyltransferase] S-succinyldihydrolipoyllysine; [Dihydrolipoyllysine-residue acetyltransferase] S-acetyldihydrolipoyllysine

Modules complete in this genome:
* Citrate cycle, first carbon oxidation, oxaloacetate => 2-oxoglutarate (M00010)
* Citrate cycle, second carbon oxidation, 2-oxoglutarate => oxaloacetate (M00011)
* Gluconeogenesis, oxaloacetate => fructose-6P (M00003)
* Citrate cycle (TCA cycle, Krebs cycle) (M00009)
* Pyruvate oxidation, pyruvate => acetyl-CoA (M00307)

Related pathways:
* Glycolysis / Gluconeogenesis; Ascorbate and aldarate metabolism; Fatty acid biosynthesis; Fatty acid degradation; Oxidative phosphorylation; Arginine biosynthesis; Alanine, aspartate and glutamate metabolism; Valine, leucine and isoleucine degradation; Tyrosine metabolism; D-Amino acid metabolism; Glyoxylate and dicarboxylate metabolism
